AGORA2 Flavonifractor plautii ERR1022420, a genome-scale metabolic model of Flavonifractor plautii ERR1022420: subsystems with one or two reactions

Carbon fixation pathways in prokaryotes
1. 3-Hydroxypropionyl-CoA hydro-lyase
   3-hydroxypropanoyl-CoA(4-) <=> H2O + acryloyl-CoA(4-)  (cytosol)
   Genes: ERR1022420.contigs.RAST.CDS.3696 or ERR1022420.contigs.RAST.CDS.5940 or ERR1022420.contigs.RAST.CDS.6119 or ERR1022420.contigs.RAST.CDS.6409 or ERR1022420.contigs.RAST.CDS.198

Aminobenzoate degradation
1. 4-Nitrophenyl phosphate phosphohydrolase, EC 3.1.3.1, 3.1.3.2, 3.1.3.41
   4-nitrophenyl phosphate(2-) + H2O => H+ + phosphate + 4-Hydroxynitrobenzene, p-Nitrophenol  (cytosol)
   Genes: ERR1022420.contigs.RAST.CDS.4887 or ERR1022420.contigs.RAST.CDS.6011 or ERR1022420.contigs.RAST.CDS.7656 or ERR1022420.contigs.RAST.CDS.3890

Glutathione metabolism
1. Alanyl Aminopeptidase (Cys-Gly), EC 3.4.11.1, 3.4.11.2, 3.4.11.23, 3.4.13.-, 3.4.13.18
   L-cysteinylglycine + H2O => L-cysteine + Glycine  (cytosol)
   Genes: (ERR1022420.contigs.RAST.CDS.5317 or ERR1022420.contigs.RAST.CDS.3199) or (ERR1022420.contigs.RAST.CDS.6268 or ERR1022420.contigs.RAST.CDS.5217 or ERR1022420.contigs.RAST.CDS.1816 or ERR1022420.contigs.RAST.CDS.874) or ERR1022420.contigs.RAST.CDS.980 or ERR1022420.contigs.RAST.CDS.6669
2. Gamma-glutamyltransferase, EC 2.3.2.2
   L-cysteinylglycine + L-glutamate => Reduced glutathione + H2O  (cytosol)

Biotin metabolism
1. biotin-carboxyl-carrier-protein:carbon-dioxide ligase (ADP-forming)
   Holocarboxylase (biotin covalent bound to Lys residue of apoC) + ATP + Bicarbonate => ADP + Carboxybiotin-carboxyl-carrier protein + H+ + phosphate  (cytosol)
   Genes: unknown gene and (ERR1022420.contigs.RAST.CDS.4362 or ERR1022420.contigs.RAST.CDS.6745) and (ERR1022420.contigs.RAST.CDS.2158 or ERR1022420.contigs.RAST.CDS.7289) and (ERR1022420.contigs.RAST.CDS.6744 or ERR1022420.contigs.RAST.CDS.4363)

Benzoate degradation
1. 4-carboxymuconolactone decarboxylase, EC 4.1.1.44
   2-Carboxy-2,5-dihydro-5-oxofuran-2-acetate + H+ => 5-Oxo-4,5-dihydrofuran-2-acetate + CO2  (cytosol)
   Genes: ERR1022420.contigs.RAST.CDS.6734 or ERR1022420.contigs.RAST.CDS.6733

tRNA Charging
1. glutamyl-tRNA reductase, EC 1.2.1.70
   L-Glutamyl-tRNA(Glu) + H+ + NADPH => L-Glutamate 1-semialdehyde + NADP+ + tRNA (Glu)  (cytosol)
   Genes: ERR1022420.contigs.RAST.CDS.6196
2. Glutamyl-tRNA synthetase, EC 6.1.1.17
   ATP + L-glutamate + tRNA (Glu) => AMP + L-Glutamyl-tRNA(Glu) + Diphosphate  (cytosol)
   Genes: ERR1022420.contigs.RAST.CDS.7108 or ERR1022420.contigs.RAST.CDS.4126

Squalene and cholesterol synthesis
1. Isopentenyl-Diphosphate D-Isomerase, EC 5.3.3.2
   Isopentenyl diphosphate <=> Dimethylallyl diphosphate  (cytosol)

Nitrogen metabolism
1. Nitrogenase, EC 1.19.6.1
   16 ATP + 8 Reduced ferredoxin + 16 H2O + 2 Nitrogen => 16 ADP + 8 Oxidized ferredoxin + 2 Hydrogen + 12 H+ + 4 Ammonium + 16 phosphate  (cytosol)
   Genes: ERR1022420.contigs.RAST.CDS.1216

Oxidative phosphorylation
1. Inorganic Diphosphatase, EC 3.6.1.1
   H2O + Diphosphate => H+ + 2 phosphate  (cytosol)
   Genes: ERR1022420.contigs.RAST.CDS.111 or (ERR1022420.contigs.RAST.CDS.759 or ERR1022420.contigs.RAST.CDS.4682)

Lipoate metabolism
1. RE1944, EC 2.3.1.65
   ATP + Lipoate <=> lipoyl-AMP(1-) + Diphosphate  (cytosol)
   Genes: ERR1022420.contigs.RAST.CDS.3674 or ERR1022420.contigs.RAST.CDS.1179 or ERR1022420.contigs.RAST.CDS.4841 or ERR1022420.contigs.RAST.CDS.5971

Selenoamino acid metabolism
1. Selenophosphate Synthase, EC 2.7.9.3
   ATP + H2O + Selenide => AMP + phosphate + Selenophosphate  (cytosol)
   Genes: ERR1022420.contigs.RAST.CDS.6314 or ERR1022420.contigs.RAST.CDS.6313 or ERR1022420.contigs.RAST.CDS.3166

Naphthalene degradation
1. Acetyl-CoA:acetoacetyl-CoA transferase, alpha subunit (EC 2.8.3.8), EC 2.8.3.-
   Naphthyl-2-methyl-succinic acid + Succinyl-CoA <=> Naphthyl-2-methyl-succinyl-CoA + Succinate  (cytosol)
   Genes: (ERR1022420.contigs.RAST.CDS.4132 or ERR1022420.contigs.RAST.CDS.3665 or ERR1022420.contigs.RAST.CDS.202 or ERR1022420.contigs.RAST.CDS.5787 or ERR1022420.contigs.RAST.CDS.2980 or ERR1022420.contigs.RAST.CDS.1051 or ERR1022420.contigs.RAST.CDS.3250 or ERR1022420.contigs.RAST.CDS.5170 or ERR1022420.contigs.RAST.CDS.5448 or ERR1022420.contigs.RAST.CDS.4637) and unknown gene

ROS detoxification
1. Superoxide Dismutase, EC 1.15.1.1
   2 H+ + 2 superoxide => Hydrogen peroxide + O2  (cytosol)
   Genes: (ERR1022420.contigs.RAST.CDS.4281 or ERR1022420.contigs.RAST.CDS.6896) or ERR1022420.contigs.RAST.CDS.6948
2. hydrogen peroxide reductase (thioredoxin), EC 1.11.1.7
   Hydrogen peroxide + Reduced thioredoxin => 2 H2O + Oxidized thioredoxin  (cytosol)
   Genes: ERR1022420.contigs.RAST.CDS.6620 or ERR1022420.contigs.RAST.CDS.5104 or ERR1022420.contigs.RAST.CDS.7395

Thiamine metabolism
1. thiazole phosphate synthesis
   ATP + L-cysteine + 1-deoxy-D-xylulose 5-phosphate + L-tyrosine => 4-Hydroxy-benzyl alcohol + 4-Methyl-5-(2-phosphoethyl)-thiazole + L-alanine + AMP + CO2 + H2O + H+ + Diphosphate  (cytosol)
   Genes: unknown genes and (ERR1022420.contigs.RAST.CDS.1842 or ERR1022420.contigs.RAST.CDS.4022 or ERR1022420.contigs.RAST.CDS.2886 or ERR1022420.contigs.RAST.CDS.3362 or ERR1022420.contigs.RAST.CDS.5345 or ERR1022420.contigs.RAST.CDS.7304 or ERR1022420.contigs.RAST.CDS.7336 or ERR1022420.contigs.RAST.CDS.2177 or ERR1022420.contigs.RAST.CDS.7125 or ERR1022420.contigs.RAST.CDS.397 or ERR1022420.contigs.RAST.CDS.3170) and unknown genes
2. Thiamin Pyrophosphokinase (Ec 2.7.6.2)
   ATP + Thiamin => AMP + H+ + Thiamine diphosphate  (cytosol)
   Genes: ERR1022420.contigs.RAST.CDS.2022 or ERR1022420.contigs.RAST.CDS.2908

Sulfur metabolism
1. Thioredoxin reductase (EC 1.8.1.9)
   H+ + NADPH + Oxidized thioredoxin <=> NADP+ + Reduced thioredoxin  (cytosol)
   Genes: ERR1022420.contigs.RAST.CDS.6621 or ERR1022420.contigs.RAST.CDS.5103 or ERR1022420.contigs.RAST.CDS.7396 or ERR1022420.contigs.RAST.CDS.5242